Organism: Zymoseptoria brevis. Proteins placed by automatic annotation (unreviewed entries).

Other members. Genes: TI39_contig5914g00001 (A0A0F4G498), TI39_contig359g00014 (A0A0F4GQR6), TI39_contig384g00009 (A0A0F4GRR5)

Pathway: xylan degradation (glycan degradation) in Zymoseptoria brevis.
